Organism: Lotus japonicus
Source: MapMan bin assignment (PLAZA 5.0)

Genes assigned to this bin (1):
- Lj3g0022167

MapMan bin: Protein homeostasis > ubiquitin-proteasome system > ubiquitin-fold protein deconjugation > RUB deconjugation > COP9 signalosome complex > component CSN6
Identifier: 19.2.3.3.1.6
Parent bin: Protein homeostasis > ubiquitin-proteasome system > ubiquitin-fold protein deconjugation > RUB deconjugation > COP9 signalosome complex
